RNA degradation - Bacillus cereus biovar anthracis CI
KEGG pathway bal03018
Organism: Bacillus cereus biovar anthracis CI (Prokaryotes > Bacteria > Bacilli > Bacillus)
Genes are placed on KEGG's reference pathway by orthology. The organism may not use every step.
Class: Genetic Information Processing > Folding, sorting and degradation

The correct processing, quality control and turnover of cellular RNA molecules are critical to many aspects in the expression of genetic information. In eukaryotes, two major pathways of mRNA decay exist and both pathways are initiated by poly(A) shortening of the mRNA. In the 5' to 3' pathway, this is followed by decapping which then permits the 5' to 3' exonucleolytic degradation of transcripts. In the 3' to 5' pathway, the exosome, a large multisubunit complex, plays a key role. The exosome exists in archaeal cells, too. In bacteria, endoribonuclease E, a key enzyme involved in RNA decay and processing, organizes a protein complex called degradosome. RNase E or R interacts with the phosphate-dependent exoribonuclease polynucleotide phosphorylase, DEAD-box helicases, and additional factors in the RNA-degrading complex.

[Genes]
eno (BACI_c51170): enolase [K01689; EC 4.2.1.11]
pnpA (BACI_c37580): polyribonucleotide nucleotidyltransferase [K00962; EC 2.7.7.8]
vacB (BACI_c51110): ribonuclease R [K12573; EC 3.1.13.1]
deaD1 (BACI_c02770): DEAD/DEAH box helicase [K05592; EC 5.6.2.7]
deaD2 (BACI_c24170): ATP-dependent RNA helicase [K05592; EC 5.6.2.7]
deaD3 (BACI_c54460): ATP-dependent RNA helicase [K05592; EC 5.6.2.7]
recQ1 (BACI_c15290): ATP-dependent DNA helicase RecQ [K03654; EC 5.6.2.4]
recQ2 (BACI_c27810): ATP-dependent DNA helicase RecQ [K03654; EC 5.6.2.4]
rho (BACI_c53270): transcription termination factor Rho [K03628]
BACI_c37280: metal dependent phosphohydrolase [K18682; EC 3.1.-.-]
BACI_c16600: Zn-dependent hydrolase [K12574; EC 3.1.-.-]
BACI_c37490: N-terminla part of metallo-beta-lactamase family protein [K12574; EC 3.1.-.-]
BACI_c39340: hydrolase, metallo-beta-lactamase superfamily [K12574; EC 3.1.-.-]
pfkA (BACI_c45910): 6-phosphofructokinase [K00850; EC 2.7.1.11]
dnaK (BACI_c42830): molecular chaperone DnaK [K04043]
groEL (BACI_c03120): chaperonin GroEL [K04077; EC 5.6.1.7]
hfq1 (BACI_c16740): RNA-binding protein Hfq [K03666]
hfq2 (BACI_c36620): RNA-binding protein Hfq [K03666]
BACI_pCIXO101920: hypothetical protein [K03666]
ppk2 (BACI_c39510): polyphosphate kinase [K00937; EC 2.7.4.1]
